# O-Antigen nucleotide sugar biosynthesis - Yoonia algicola
KEGG pathway yag00541
Organism: Yoonia algicola (Prokaryotes > Bacteria > Alphaproteobacteria > Yoonia)
The steps and any description are KEGG's general ones. This genome's genes are matched to them by orthology.
Only part of this genome's gene assignments is listed here.
Class: Metabolism > Glycan biosynthesis and metabolism

dTDP-L-Rha biosynthesis, Glc-1P => dTDP-L-Rha (module M00793, complete in this genome):
Step 1: D-Glucose 1-phosphate => dTDP-glucose. dTTP + D-Glucose 1-phosphate <=> Diphosphate + dTDP-glucose (R02328, EC 2.7.7.24). Catalysed by glucose-1-phosphate thymidylyltransferase: rfbA (AABB28_15605).
Step 2: dTDP-glucose => dTDP-4-oxo-6-deoxy-D-glucose. dTDP-glucose <=> dTDP-4-oxo-6-deoxy-D-glucose + H2O (R06513, EC 4.2.1.46). Catalysed by dTDP-glucose 4,6-dehydratase: rfbB (AABB28_15595).
Step 3: dTDP-4-oxo-6-deoxy-D-glucose <=> dTDP-4-dehydro-beta-L-rhamnose (R06514, EC 5.1.3.13). Catalysed by dTDP-4-dehydrorhamnose 3,5-epimerase: rfbC (AABB28_15590).
Step 4: dTDP-4-dehydro-beta-L-rhamnose => dTDP-L-rhamnose. dTDP-L-rhamnose + NADP+ <=> dTDP-4-dehydro-beta-L-rhamnose + NADPH + H+ (R02777, EC 1.1.1.133). Catalysed by dTDP-4-dehydrorhamnose reductase: rfbD (AABB28_15600).

Further reactions:
* D-Arabinose 5-phosphate => 3-Deoxy-D-manno-octulosonate 8-phosphate. 3-Deoxy-D-manno-octulosonate 8-phosphate + Orthophosphate <=> Phosphoenolpyruvate + D-Arabinose 5-phosphate + H2O (R03254, EC 2.5.1.55). Catalysed by 2-dehydro-3-deoxyphosphooctonate aldolase (KDO 8-P synthase): kdsA (AABB28_01615).
* GDP-mannose => GDP-4-dehydro-6-deoxy-D-mannose. GDP-mannose <=> GDP-4-dehydro-6-deoxy-D-mannose + H2O (R00888, EC 4.2.1.47). Catalysed by GDPmannose 4,6-dehydratase: gmd (AABB28_07875).
* UDP-N-acetyl-alpha-D-glucosamine <=> UDP-N-acetyl-D-mannosamine (R00420, EC 5.1.3.14). Catalysed by UDP-N-acetylglucosamine 2-epimerase (non-hydrolysing): wecB (AABB28_15650).
* N-Acetyl-alpha-D-glucosamine 1-phosphate => UDP-N-acetyl-alpha-D-glucosamine. UTP + N-Acetyl-alpha-D-glucosamine 1-phosphate <=> Diphosphate + UDP-N-acetyl-alpha-D-glucosamine (R00416, EC 2.7.7.23). Catalysed by bifunctional UDP-N-acetylglucosamine pyrophosphorylase / glucosamine-1-phosphate N-acetyltransferase: glmU (AABB28_07255).

Modules complete in this genome:
* dTDP-L-Rha biosynthesis, Glc-1P => dTDP-L-Rha (M00793)
